Gluconeogenesis in Tautonia sociabilis

Class: Carbohydrate biosynthesis. Proteins placed by automatic annotation (unreviewed entries).

Member: glucose-6-phosphate isomerase (EC 5.3.1.9). Genes: pgi (TsocGM_02195, A0A432MPB7)
  alpha-D-glucose 6-phosphate = beta-D-fructose 6-phosphate [RHEA:11816]
Member: triose-phosphate isomerase (EC 5.3.1.1). Genes: tpiA (TsocGM_07785, A0A432MLF0)
  D-glyceraldehyde 3-phosphate = dihydroxyacetone phosphate [RHEA:18585]
Member: phosphoenolpyruvate carboxykinase (ATP) (EC 4.1.1.49). Genes: pckA (TsocGM_22905, A0A432MDN2)
  oxaloacetate + ATP = phosphoenolpyruvate + ADP + CO2 [RHEA:18617]
Member: pyruvate carboxylase (EC 6.4.1.1). Genes: TsocGM_04895 (A0A432MPA3)
  hydrogencarbonate + pyruvate + ATP = oxaloacetate + ADP + phosphate + H(+) [RHEA:20844]
